Pathway: Protein processing in endoplasmic reticulum - Denitratisoma oestradiolicum
KEGG pathway doe04141
Organism: Denitratisoma oestradiolicum (Prokaryotes > Bacteria > Betaproteobacteria > Denitratisoma)
Projected from a reference pathway through KEGG orthologs, so not all of it need apply to this organism.
Class: Genetic Information Processing > Folding, sorting and degradation

The endoplasmic reticulum (ER) is a subcellular organelle where proteins are folded with the help of lumenal chaperones. Newly synthesized peptides enter the ER via the sec61 pore and are glycosylated. Correctly folded proteins are packaged into transport vesicles that shuttle them to the Golgi complex. Misfolded proteins are retained within the ER lumen in complex with molecular chaperones. Proteins that are terminally misfolded bind to BiP and are directed toward degradation through the proteasome in a process called ER-associated degradation (ERAD). Accumulation of misfolded proteins in the ER causes ER stress and activates a signaling pathway called the unfolded protein response (UPR). In certain severe situations, however, the protective mechanisms activated by the UPR are not sufficient to restore normal ER function and cells die by apoptosis.

Genes:
* htpG (DENOEST_1305): molecular chaperone HSP90 family [K04079]
* DENOEST_3442: Heat-shock protein Hsp20 [K13993]
